L-isoleucine biosynthesis I (from threonine) in Schizocladia ischiensis
Subsystem of phaeogem Schizocladia ischiensis, a genome-scale metabolic model of Schizocladia ischiensis. It holds 6 reactions and 9 genes.

1. L-Isoleucine:2-oxoglutarate aminotransferase (BRANCHED-CHAINAMINOTRANSFERILEU-RXN)
   L-isoleucine + 2-oxoglutarate <-> L-glutamate + (3S)-3-methyl-2-oxopentanoate  (cytosol)
   Genes: (S_ischiensis_contig20_5906_1) or (S_ischiensis_contig72_18554_1) or (S_ischiensis_contig1_338_1) or (S_ischiensis_contig48_13776_1)

2. RXN-15121
   (2Z)-2-aminobut-2-enoate -> 2-iminobutanoate  (cytosol)

3. RXN-15123
   2-iminobutanoate + H2O + H+ -> 2-oxobutanoate + ammonium  (cytosol)
   Genes: S_ischiensis_contig43_12971_1

4. 2-aceto-2-hydroxy-butyrate synthase (ACETOOHBUTSYN-RXN)
   H+ + pyruvate + 2-oxobutanoate -> (S)-2-aceto-2-hydroxybutanoate + CO2  (cytosol)
   Genes: S_ischiensis_contig110_2419_1

5. ketol-acid reductoisomerase (2-Acetolactate) (ACETOOHBUTREDUCTOISOM-RXN)
   H+ + (S)-2-aceto-2-hydroxybutanoate + NADPH -> (R)-2,3-dihydroxy-3-methylpentanoate + NADP+  (cytosol)
   Genes: (S_ischiensis_contig105_1849_1) or (S_ischiensis_contig9_20649_1)

6. 2,3-Dihydroxy-3-methylvalerate dehydratase (DIHYDROXYMETVALDEHYDRAT-RXN)
   (R)-2,3-dihydroxy-3-methylpentanoate -> (3S)-3-methyl-2-oxopentanoate + H2O  (cytosol)
   Genes: S_ischiensis_contig61_17017_1